# Phenylalanine metabolism - Aquipseudomonas campi
KEGG pathway pcam00360
Organism: Aquipseudomonas campi (Prokaryotes > Bacteria > other Gammaproteobacteria > Aquipseudomonas)
Genes are placed on KEGG's reference pathway by orthology. The organism may not use every step.
Class: Metabolism > Amino acid metabolism

Reactions
* trans-Cinnamate => cis-3-(3-Carboxyethenyl)-3,5-cyclohexadiene-1,2-diol. trans-Cinnamate + Oxygen + NADH + H+ <=> cis-3-(3-Carboxyethenyl)-3,5-cyclohexadiene-1,2-diol + NAD+ (R06783, EC 1.14.12.19). Catalysed by 3-phenylpropionate/trans-cinnamate dioxygenase ferredoxin reductase component: HNE05_12600.
* Phenylpropanoate => cis-3-(Carboxy-ethyl)-3,5-cyclo-hexadiene-1,2-diol. Phenylpropanoate + Oxygen + NADH + H+ <=> cis-3-(Carboxy-ethyl)-3,5-cyclo-hexadiene-1,2-diol + NAD+ (R06782, EC 1.14.12.19). Catalysed by 3-phenylpropionate/trans-cinnamate dioxygenase ferredoxin reductase component: HNE05_12600.
* Phenylpyruvate <=> L-Phenylalanine. L-Phenylalanine + 2-Oxoglutarate <=> Phenylpyruvate + L-Glutamate (R00694, EC 2.6.1.1, 2.6.1.57, 2.6.1.9). Catalysed by aspartate aminotransferase: HNE05_05255; histidinol-phosphate aminotransferase: HNE05_01830, HNE05_10965; aromatic-amino-acid transaminase: HNE05_10915.
* D-Phenylalanine => Phenylpyruvate. D-Phenylalanine + H2O + Quinone <=> Phenylpyruvate + Ammonia + Hydroquinone (R01374, EC 1.4.5.1). Catalysed by D-amino-acid dehydrogenase: HNE05_18855.
* Phenylpyruvate => 2-Hydroxyphenylacetate. Phenylpyruvate + Oxygen <=> 2-Hydroxyphenylacetate + CO2 (R01372, EC 1.13.11.27). Catalysed by 4-hydroxyphenylpyruvate dioxygenase: hppD (HNE05_05155).
* 2-Phenylacetamide => Phenylacetic acid. 2-Phenylacetamide + H2O <=> Phenylacetic acid + Ammonia (R02540, EC 3.5.1.4). Catalysed by amidase: HNE05_10515.
* L-Phenylalanine => 2-Phenylacetamide. L-Phenylalanine + Oxygen <=> 2-Phenylacetamide + CO2 (R00698, EC 1.11.1.21). Catalysed by catalase-peroxidase: katG (HNE05_12470).
* Phenethylamine <=> Phenylacetaldehyde. Phenethylamine + Oxygen + H2O <=> Phenylacetaldehyde + Ammonia + Hydrogen peroxide (R02613, EC 1.4.3.4). Catalysed by monoamine oxidase: HNE05_16755.
* L-Phenylalanine => L-Tyrosine. Tetrahydrobiopterin + L-Phenylalanine + Oxygen <=> Dihydrobiopterin + L-Tyrosine + H2O (R01795, EC 1.14.16.1). Catalysed by phenylalanine-4-hydroxylase: HNE05_05265.
